Reactions with no subsystem in Scytosiphon promiscuus (part 8 of 13)
Subsystem of 16bestgem Scytosiphon promiscuus MALE, a genome-scale metabolic model of Scytosiphon promiscuus. It holds 1068 reactions and 3370 genes.

585. CrtL
   a carotenoid ψ-end group -> a carotenoid β-end group  (cytosol)
   Genes: S_promiscuus_M_contig8_17928_1

586. tRNA pseudouridine synthase
   mitochondrial tRNA uridine 27/28 -> mitochondrial tRNA pseudouridine 27/28  (cytosol)
   Genes: (S_promiscuus_M_contig22_6342_1) or (S_promiscuus_M_contig13_2330_1) or (S_promiscuus_M_contig2_5344_1) or (S_promiscuus_M_contig7_17047_1)

587. tRNA pseudouridine synthase
   a uridine31 in tRNA -> a pseudouridine31 in tRNA  (cytosol)
   Genes: (S_promiscuus_M_contig22_6342_1) or (S_promiscuus_M_contig2_5344_1) or (S_promiscuus_M_contig13_2330_1) or (S_promiscuus_M_contig7_17047_1)

588. Thg1 (ambiguous)
   5'-phospho-ribonucleotide-[tRNAHis] + ATP + GTP + H2O -> 5'-phospho-guanosine-ribonucleotide-[tRNAHis] + AMP + 2 diphosphate + H+  (cytosol)
   Genes: S_promiscuus_M_contig16_3493_1

589. xanthine oxidase (superoxide-forming)
   an organic molecule + H2O + 2 dioxygen -> an alcohol + 2 superoxide + 2 H+  (cytosol)
   Genes: (S_promiscuus_M_contig17_3794_1 and S_promiscuus_M_contig17_3793_1) or (S_promiscuus_M_contig9_18755_1)

590. RXN-12645
   3-dehydrosphinganine + NADPH + H+ -> L-threo-sphinganine + NADP+  (cytosol)
   Genes: (S_promiscuus_M_contig21_6177_1) or (S_promiscuus_M_contig2_5013_1)

591. CYP88D6
   β-amyrin + 2 dioxygen + 2 a reduced [NADPH-hemoprotein reductase] -> 11-oxo-β-amyrin + 3 H2O + 2 an oxidized [NADPH-hemoprotein reductase]  (cytosol)
   Genes: S_promiscuus_M_contig10_809_1

592. RXN-13506
   3 dioxygen + 11-oxo-β-amyrin + 3 a reduced [NADPH-hemoprotein reductase] -> glycyrrhetinate + 3 an oxidized [NADPH-hemoprotein reductase] + 4 H2O + H+  (cytosol)
   Genes: (S_promiscuus_M_contig32_10307_1) or (S_promiscuus_M_contig45_13662_1 and S_promiscuus_M_contig21_6124_1 and S_promiscuus_M_contig48_14039_1 and S_promiscuus_M_contig21_6127_1 and S_promiscuus_M_contig21_6125_1 and S_promiscuus_M_contig21_6128_1 and S_promiscuus_M_contig21_6129_1 and S_promiscuus_M_contig48_14038_1)

593. tRNA pseudouridine synthase
   a uridine38/39 in tRNA -> a pseudouridine38/39 in tRNA  (cytosol)
   Genes: (S_promiscuus_M_contig26_7608_1) or (S_promiscuus_M_contig13_2330_1) or (S_promiscuus_M_contig22_6342_1) or (S_promiscuus_M_contig2_5344_1) or (S_promiscuus_M_contig7_17047_1)

594. m7GpppN-mRNA hydrolase
   a 5'-(N7-methyl 5'-triphosphoguanosine)-(ribonucleotide)-[mRNA] + H2O -> N7-methylguanosine 5'-diphosphate + a 5'-phosphopurine-[mRNA] + 2 H+  (cytosol)
   Genes: (S_promiscuus_M_contig45_13732_1) or (S_promiscuus_M_contig45_13593_1)

595. m7GpppX diphosphatase
   a 5'-(N7-methyl 5'-triphosphoguanosine)-(ribonucleotide)-[mRNA] + H2O -> N7-methylguanosine 5'-phosphate + a diphospho-5'-ribonucleotide-[mRNA] + 2 H+  (cytosol)
   Genes: (S_promiscuus_M_contig4_12432_1) or (S_promiscuus_M_contig4_12144_1) or (S_promiscuus_M_contig19_4367_1 and S_promiscuus_M_contig3_9183_1)

596. (S)-ethylmalonyl-CoA carboxy-lyase (butanoyl-CoA-forming)
   (2S)-ethylmalonyl-CoA + H+ -> butanoyl-CoA + CO2  (cytosol)
   Genes: S_promiscuus_M_contig2_5009_1

597. RXN-18368
   butanoyl-CoA + L-carnitine -> O-butanoyl-L-carnitine + CoA  (cytosol)
   Genes: (S_promiscuus_M_contig13_2403_1) or (S_promiscuus_M_contig19_4659_1)

598. 3-isopropylmalate dehydrogenase
   (2R,3S)-3-isopropylmalate + NAD+ -> 4-methyl-2-oxopentanoate + CO2 + NADH  (cytosol)
   Genes: S_promiscuus_M_contig33_10568_1

599. 4-methyl-2-oxopentanoate dehydrogenase (lipoamide)
   4-methyl-2-oxopentanoate + a [BCAA dehydrogenase E2 protein] N6-lipoyl-L-lysine + H+ -> a [apo BCAA dehydrogenase E2 protein] N6-S-[3-methylbutanoyl]dihydrolipoyl-L-lysine + CO2  (cytosol)
   Genes: (S_promiscuus_M_contig3_8888_1) or (S_promiscuus_M_contig9_19094_1) or (S_promiscuus_M_contig25_7322_1) or (S_promiscuus_M_contig8_18304_1) or (S_promiscuus_M_contig8_18303_1 and S_promiscuus_M_contig8_18304_1)

600. Sulfur:oxygen oxidoreductase
   S-sulfanylglutathione + dioxygen + H2O -> glutathione + sulfite + 2 H+  (cytosol)
   Genes: S_promiscuus_M_contig14_3084_1

601. 3-isopropylmalate dehydratase
   (2R,3S)-3-isopropylmalate <-> (2S)-2-isopropylmalate  (cytosol)
   Genes: (S_promiscuus_M_contig5_14983_1) or (S_promiscuus_M_contig18_4130_1) or (S_promiscuus_M_contig1_167_1)

602. ent-kaurenoic acid oxidase
   ent-kaur-16-en-19-oate + 3 dioxygen + 3 a reduced [NADPH-hemoprotein reductase] -> gibberellin A12 + 4 H2O + 3 an oxidized [NADPH-hemoprotein reductase] + H+  (cytosol)
   Genes: S_promiscuus_M_contig10_809_1

603. RXN-13191
   magnesium-protoporphyrin IX 13-monomethyl ester + 3 NADPH + 2 H+ + 3 dioxygen -> 3,8-divinyl protochlorophyllide a + 3 NADP+ + 5 H2O  (cytosol)
   Genes: (S_promiscuus_M_contig5_14490_1) or (S_promiscuus_M_contig4_12470_1)

604. RXN1F-72
   3,8-divinyl protochlorophyllide a + NADPH + H+ -> protochlorophyllide a + NADP+  (cytosol)
   Genes: S_promiscuus_M_contig11_1423_1

605. NADPH-protochlorophyllide oxidoreductase
   protochlorophyllide a + NADPH + H+ + hν -> chlorophyllide a + NADP+  (cytosol)
   Genes: (S_promiscuus_M_contig15_3181_1) or (S_promiscuus_M_contig45_13686_1)

606. L-threo-7,8-dihydrobiopterin:NADP+ oxidoreductase
   sepiapterin + NADPH + H+ -> L-threo-7,8-dihydrobiopterin + NADP+  (cytosol)
   Genes: S_promiscuus_M_contig36_11049_1

607. RXN-13225
   3 S-adenosyl-L-methionine + an N-terminal-(A/S)PK-[protein] -> 3 S-adenosyl-L-homocysteine + an N terminal N,N,N-trimethyl-(A/S)PK-[protein] + 3 H+  (cytosol)
   Genes: S_promiscuus_M_contig2_4895_1

608. RXN-13226
   2 S-adenosyl-L-methionine + an N-terminal-PPK-[protein] -> 2 S-adenosyl-L-homocysteine + an N terminal N,N-dimethyl-PPK-[protein] + 2 H+  (cytosol)
   Genes: S_promiscuus_M_contig2_4895_1

609. long-chain fatty acid [acyl-carrier-protein] ligase
   tetradecanoate + a soluble [acyl-carrier protein] + ATP -> a myristoyl-[acp] + AMP + diphosphate  (cytosol)
   Genes: S_promiscuus_M_contig8_17832_1

610. PGP phosphatase
   phosphatidylglycerolphosphate (1-oleoyl, 2-palmitoyl) + H2O -> 1-oleoyl-2-palmitoyl-phosphatidylglycerol + phosphate  (cytosol)
   Genes: (S_promiscuus_M_contig45_13612_1) or (S_promiscuus_M_contig10_1183_1) or (S_promiscuus_M_contig4_12043_1) or (S_promiscuus_M_contig11_1536_1)

611. 15-cis-phytoene synthase
   2 geranylgeranyl diphosphate -> 15-cis-phytoene + 2 diphosphate  (cytosol)
   Genes: (S_promiscuus_M_contig6_15980_1) or (S_promiscuus_M_contig21_6200_1) or (S_promiscuus_M_contig10_1162_1)

612. 15-cis-phytoene desaturase
   15-cis-phytoene + 2 a plastoquinone -> 9,15,9'-tri-cis-ζ-carotene + 2 a plastoquinol  (cytosol)
   Genes: (S_promiscuus_M_contig4_12445_1) or (S_promiscuus_M_contig30_9627_1) or (S_promiscuus_M_contig6_16378_1)

613. RXN-13334
   a 1-phosphatidyl-1D-myo-inositol 4-phosphate + H2O -> a 1,2-diacyl-sn-glycerol + D-myo-inositol (1,4)-bisphosphate + H+  (cytosol)
   Genes: (S_promiscuus_M_contig36_11049_1) or (S_promiscuus_M_contig8_18426_1) or (S_promiscuus_M_contig13_2480_1) or (S_promiscuus_M_contig25_7340_1)

614. S-Adenosyl-L-methionine:uroporphyrin-III C-methyltransferase
   2 S-adenosyl-L-methionine + uroporphyrinogen-III -> 2 S-adenosyl-L-homocysteine + precorrin-2 + H+  (cytosol)
   Genes: S_promiscuus_M_contig3_9179_1

615. eicosapentaenoyl-CoA hydrolase
   (5Z,8Z,11Z,14Z,17Z)-icosapentaenoyl-CoA + H2O -> (5Z,8Z,11Z,14Z,17Z)-icosapentaenoate + CoA + H+  (cytosol)
   Genes: (S_promiscuus_M_contig2_5333_1) or (S_promiscuus_M_contig34_10736_1) or (S_promiscuus_M_contig8_18172_1)

616. rxn11717
   dihomo γ-linolenoyl-CoA + H2O -> di-homo-γ-linolenate + CoA + H+  (cytosol)
   Genes: (S_promiscuus_M_contig2_5333_1) or (S_promiscuus_M_contig34_10736_1) or (S_promiscuus_M_contig8_18172_1)

617. RXN-13507
   lupeol + 3 a reduced [NADPH-hemoprotein reductase] + 3 dioxygen -> betulinate + 3 an oxidized [NADPH-hemoprotein reductase] + 4 H2O + H+  (cytosol)
   Genes: S_promiscuus_M_contig10_809_1

618. RXN-13508
   α-amyrin + 3 a reduced [NADPH-hemoprotein reductase] + 3 dioxygen -> ursolate + 3 an oxidized [NADPH-hemoprotein reductase] + 4 H2O + H+  (cytosol)
   Genes: S_promiscuus_M_contig10_809_1

619. RXN-13588
   3 S-adenosyl-L-methionine + [fructose-bisphosphate aldolase]-lysine -> 3 S-adenosyl-L-homocysteine + a [fructose-bisphosphate aldolase]-N6,N6,N6-trimethyl-L-lysine + 3 H+  (cytosol)
   Genes: (S_promiscuus_M_contig4_12523_1) or (S_promiscuus_M_contig20_5751_1) or (S_promiscuus_M_contig42_13218_1)

620. mycophenolic acid O-acyl-glucuronide-ester hydrolase
   mycophenolic acid O-acyl-glucuronide + H2O -> mycophenolate + D-glucopyranuronate + H+  (cytosol)
   Genes: S_promiscuus_M_contig23_6714_1

621. RXN-13684
   a mercapturate + H2O -> an L-cysteine-S-conjugate + acetate  (cytosol)
   Genes: (S_promiscuus_M_contig53_15366_1) or (S_promiscuus_M_contig4_12284_1)

622. RXN-13685
   2 an oxidized adrenodoxin + NADPH -> 2 a reduced adrenodoxin + NADP+ + H+  (cytosol)
   Genes: (S_promiscuus_M_contig24_7045_1) or (S_promiscuus_M_contig13_2276_1) or (S_promiscuus_M_contig56_15638_1) or (S_promiscuus_M_contig56_15638_1 and S_promiscuus_M_contig56_15637_1)

623. 3-Hydroxy-2-methylpropanoyl-CoA hydrolase
   3-hydroxy-isobutanoyl-CoA + H2O -> 3-hydroxy-isobutanoate + H+ + CoA  (cytosol)
   Genes: (S_promiscuus_M_contig22_6404_1) or (S_promiscuus_M_contig8_18341_1)

624. (R)-2-hydroxybutane-1,2,4-tricarboxylate hydro-lyase [(1R,2S)-1-hydroxybutane-1,2,4-tricarboxylate-forming]
   (2R)-homocitrate -> (1R,2S)-homoisocitrate  (cytosol)
   Genes: (S_promiscuus_M_contig1_167_1) or (S_promiscuus_M_contig33_10452_1)

625. thiol S-methyltransferase
   S-adenosyl-L-methionine + thiobenzoate -> (S)-methyl thiobenzoate + S-adenosyl-L-homocysteine + H+  (cytosol)
   Genes: S_promiscuus_M_contig30_9655_1

626. thiol S-methyltransferase
   S-adenosyl-L-methionine + thiophenol -> thioanisole + S-adenosyl-L-homocysteine  (cytosol)
   Genes: S_promiscuus_M_contig30_9655_1

627. thiol S-methyltransferase
   S-adenosyl-L-methionine + furfuryl thiol -> furfuryl methyl sulfide + S-adenosyl-L-homocysteine + H+  (cytosol)
   Genes: S_promiscuus_M_contig30_9655_1

628. RXN-13927
   a (2S)-2-hydroxycarboxylate + NAD+ <-> a 2-oxo carboxylate + NADH + H+  (cytosol)
   Genes: S_promiscuus_M_contig21_6084_1

629. RXN-13961
   a 14α-methylsteroid + 3 dioxygen + 3 a reduced [NADPH-hemoprotein reductase] -> a Δ14steroid + formate + 4 H2O + 3 an oxidized [NADPH-hemoprotein reductase] + H+  (cytosol)
   Genes: (S_promiscuus_M_contig9_19111_1) or (S_promiscuus_M_contig21_6126_1)

630. ADAR1
   H+ + an adenine in double-stranded RNA + H2O -> a hypoxanthine in double-stranded RNA + ammonium  (cytosol)
   Genes: S_promiscuus_M_contig6_16017_1

631. ADAR1
   H+ + an adenine37 in tRNAala + H2O <-> a hypoxanthine37 in tRNAala + ammonium  (cytosol)
   Genes: (S_promiscuus_M_contig6_16017_1) or (S_promiscuus_M_contig10_743_1) or (S_promiscuus_M_contig16_3427_1)

632. ADAR1
   H+ + an adenine34 in tRNA + H2O -> a hypoxanthine 34 in tRNAs + ammonium  (cytosol)
   Genes: S_promiscuus_M_contig49_14201_1

633. nucleoside-triphosphatase
   a nucleoside triphosphate + 2 H2O -> 2 phosphate + 2 H+ + a nucleoside 5'-monophosphate  (cytosol)
   Genes: (S_promiscuus_M_contig28_8268_1) or (S_promiscuus_M_contig17_3994_1) or (S_promiscuus_M_contig9_18854_1)

634. aconitate hydratase, putative / citrate hydro-lyase/aconitase, putative
   citrate <-> D-threo-isocitrate  (cytosol)
   Genes: (S_promiscuus_M_contig1_167_1) or (S_promiscuus_M_contig33_10452_1)

635. RXN-14056
   (R)-methylmalonate-semialdehyde <-> (S)-methylmalonate-semialdehyde  (cytosol)

636. 2',3'-cyclic-nucleotide 2'-phosphodiesterase
   guanosine 2',3'-cyclic monophosphate + H2O -> guanosine 3'-monophosphate + H+  (cytosol)
   Genes: S_promiscuus_M_contig11_1496_1

637. 3'-nucleotidase
   guanosine 3'-monophosphate + H2O -> guanosine + phosphate  (cytosol)
   Genes: S_promiscuus_M_contig9_19073_1

638. Glycerophosphodiester phosphodiesterase (Glycerophosphoglycerol)
   glycerophosphoglycerol + H2O -> glycerol + sn-glycerol 3-phosphate + H+  (cytosol)
   Genes: (S_promiscuus_M_contig39_11908_1) or (S_promiscuus_M_contig25_7407_1) or (S_promiscuus_M_contig17_3965_1 and S_promiscuus_M_contig15_3253_1 and S_promiscuus_M_contig17_3951_1 and S_promiscuus_M_contig17_3957_1 and S_promiscuus_M_contig20_5829_1 and S_promiscuus_M_contig9_19004_1 and S_promiscuus_M_contig25_7436_1 and S_promiscuus_M_contig38_11611_1 and S_promiscuus_M_contig17_3953_1 and S_promiscuus_M_contig10_1129_1 and S_promiscuus_M_contig17_3975_1 and S_promiscuus_M_contig17_3956_1 and S_promiscuus_M_contig20_5859_1 and S_promiscuus_M_contig17_3972_1 and S_promiscuus_M_contig15_3252_1 and S_promiscuus_M_contig15_3264_1 and S_promiscuus_M_contig15_3170_1 and S_promiscuus_M_contig26_7717_1 and S_promiscuus_M_contig36_11142_1 and S_promiscuus_M_contig15_3242_1 and S_promiscuus_M_contig7_17270_1 and S_promiscuus_M_contig17_3963_1 and S_promiscuus_M_contig17_3974_1 and S_promiscuus_M_contig17_3969_1)

639. 2',3'-cyclic-nucleotide 2'-phosphodiesterase
   uridine 2'3'-cyclic monophosphate + H2O -> uridine 3'-monophosphate + H+  (cytosol)
   Genes: S_promiscuus_M_contig11_1496_1

640. 3'-nucleotidase
   uridine 3'-monophosphate + H2O -> uridine + phosphate  (cytosol)
   Genes: S_promiscuus_M_contig9_19073_1

641. GTP:uridine 5'-phosphotransferase
   GTP + uridine -> H+ + UMP + GDP  (cytosol)
   Genes: (S_promiscuus_M_contig23_6753_1) or (S_promiscuus_M_contig6_16573_1) or (S_promiscuus_M_contig13_2265_1) or (S_promiscuus_M_contig10_860_1) or (S_promiscuus_M_contig15_3256_1)

642. 2',3'-cyclic-nucleotide 2'-phosphodiesterase
   cytidine 2',3'-cyclic monophosphate + H2O -> cytidine-3'-monophosphate + H+  (cytosol)
   Genes: S_promiscuus_M_contig11_1496_1

643. 3'-nucleotidase
   H2O + cytidine-3'-monophosphate -> cytidine + phosphate  (cytosol)
   Genes: S_promiscuus_M_contig9_19073_1

644. GTP:cytidine 5'-phosphotransferase
   cytidine + GTP -> CMP + GDP + H+  (cytosol)
   Genes: (S_promiscuus_M_contig10_860_1) or (S_promiscuus_M_contig23_6753_1) or (S_promiscuus_M_contig6_16573_1) or (S_promiscuus_M_contig15_3256_1) or (S_promiscuus_M_contig13_2265_1)

645. 2',3'-cyclic-nucleotide 2'-phosphodiesterase
   adenosine 2',3'-cyclic monophosphate + H2O -> H+ + adenosine 3'-monophosphate  (cytosol)
   Genes: S_promiscuus_M_contig11_1496_1

646. 3'-nucleotidase
   adenosine 3'-monophosphate + H2O -> adenosine + phosphate  (cytosol)
   Genes: S_promiscuus_M_contig9_19073_1

647. RXN-14117
   phosphoenolpyruvate + GDP + H+ -> pyruvate + GTP  (cytosol)
   Genes: (S_promiscuus_M_contig3_9101_1) or (S_promiscuus_M_contig5_14930_1) or (S_promiscuus_M_contig14_2867_1) or (S_promiscuus_M_contig42_13280_1) or (S_promiscuus_M_contig1_561_1)

648. RXN-14129
   H+ + 5-fluorocytosine + H2O -> 5-fluorouracil + ammonium  (cytosol)
   Genes: S_promiscuus_M_contig49_14201_1 and S_promiscuus_M_contig44_13501_1

649. Glycerophosphodiester phosphodiesterase (Glycerophosphoserine)
   glycerophosphoserine + H2O -> H+ + sn-glycerol 3-phosphate + L-serine  (cytosol)
   Genes: (S_promiscuus_M_contig39_11908_1) or (S_promiscuus_M_contig25_7407_1) or (S_promiscuus_M_contig17_3965_1 and S_promiscuus_M_contig15_3253_1 and S_promiscuus_M_contig17_3951_1 and S_promiscuus_M_contig17_3957_1 and S_promiscuus_M_contig20_5829_1 and S_promiscuus_M_contig9_19004_1 and S_promiscuus_M_contig25_7436_1 and S_promiscuus_M_contig38_11611_1 and S_promiscuus_M_contig17_3953_1 and S_promiscuus_M_contig10_1129_1 and S_promiscuus_M_contig17_3975_1 and S_promiscuus_M_contig17_3956_1 and S_promiscuus_M_contig20_5859_1 and S_promiscuus_M_contig17_3972_1 and S_promiscuus_M_contig15_3252_1 and S_promiscuus_M_contig15_3264_1 and S_promiscuus_M_contig15_3170_1 and S_promiscuus_M_contig26_7717_1 and S_promiscuus_M_contig36_11142_1 and S_promiscuus_M_contig15_3242_1 and S_promiscuus_M_contig7_17270_1 and S_promiscuus_M_contig17_3963_1 and S_promiscuus_M_contig17_3974_1 and S_promiscuus_M_contig17_3969_1)

650. L-serine ammonia-lyase
   L-serine -> pyruvate + ammonium  (cytosol)
   Genes: (S_promiscuus_M_contig2_4905_1) or (S_promiscuus_M_contig6_16025_1) or (S_promiscuus_M_contig10_747_1) or (S_promiscuus_M_contig7_17528_1) or (S_promiscuus_M_contig31_9963_1)

651. RXN-16003
   L-serine + NADP+ -> 2-aminoacetaldehyde + NADPH + CO2  (cytosol)
   Genes: S_promiscuus_M_contig13_2315_1

652. L-Serine hydro-lyase (adding indoleglycerol-phosphate)
   L-serine + (1S,2R)-1-C-(indol-3-yl)glycerol 3-phosphate -> L-tryptophan + H2O + D-glyceraldehyde 3-phosphate  (cytosol)
   Genes: (S_promiscuus_M_contig1_671_1) or (S_promiscuus_M_contig4_12488_1) or (S_promiscuus_M_contig46_13885_1) or (S_promiscuus_M_contig7_17528_1) or (S_promiscuus_M_contig31_9963_1) or (S_promiscuus_M_contig46_13881_1)

653. 2,5-diamino-6-ribosylamino-4(3H)-pyrimidinone 5'-phosphate reductase (nadph)
   2,5-diamino-6-(5-phospho-D-ribosylamino)pyrimidin-4(3H)-one + NADPH + H+ -> 2,5-diamino-6-(5-phospho-D-ribitylamino)pyrimidin-4(3H)-one + NADP+  (cytosol)
   Genes: S_promiscuus_M_contig41_13047_1

654. RXN-14192
   phosphoenolpyruvate + dADP + H+ -> pyruvate + dATP  (cytosol)
   Genes: (S_promiscuus_M_contig14_2867_1) or (S_promiscuus_M_contig3_9101_1) or (S_promiscuus_M_contig42_13280_1) or (S_promiscuus_M_contig5_14930_1) or (S_promiscuus_M_contig1_561_1)

655. 5-Methylcytosine aminohydrolase
   5-methylcytosine + H2O + H+ -> thymine + ammonium  (cytosol)
   Genes: S_promiscuus_M_contig49_14201_1 and S_promiscuus_M_contig44_13501_1

656. RXN-14198
   dCTP + 2 H2O -> dCMP + 2 phosphate + 2 H+  (cytosol)
   Genes: (S_promiscuus_M_contig28_8268_1) or (S_promiscuus_M_contig9_18854_1)

657. RXN-14199
   dUTP + 2 H2O -> dUMP + 2 phosphate + 2 H+  (cytosol)
   Genes: (S_promiscuus_M_contig28_8268_1) or (S_promiscuus_M_contig9_18854_1)

658. RXN-14200
   dTTP + 2 H2O -> dTMP + 2 phosphate + 2 H+  (cytosol)
   Genes: (S_promiscuus_M_contig28_8268_1) or (S_promiscuus_M_contig9_18854_1)

659. GTP diphosphohydrolase
   GTP + 2 H2O -> GMP + 2 phosphate + 2 H+  (cytosol)
   Genes: (S_promiscuus_M_contig28_8268_1) or (S_promiscuus_M_contig9_18854_1)

660. RXN-14207
   phosphoenolpyruvate + dGDP + H+ -> pyruvate + dGTP  (cytosol)
   Genes: (S_promiscuus_M_contig14_2867_1) or (S_promiscuus_M_contig3_9101_1) or (S_promiscuus_M_contig5_14930_1) or (S_promiscuus_M_contig42_13280_1) or (S_promiscuus_M_contig1_561_1)

661. dGTPase
   H2O + dGTP -> H+ + triphosphate + 2'-deoxyguanosine  (cytosol)
   Genes: S_promiscuus_M_contig8_17877_1

662. RXN-14208
   dGTP + 2 H2O -> dGMP + 2 phosphate + 2 H+  (cytosol)
   Genes: (S_promiscuus_M_contig28_8268_1) or (S_promiscuus_M_contig9_18854_1)

663. Nicotinate D-ribonucleotide phosphohydrolase
   β-nicotinate D-ribonucleotide + H2O -> β-D-ribosylnicotinate + phosphate  (cytosol)
   Genes: (S_promiscuus_M_contig11_1736_1) or (S_promiscuus_M_contig2_5062_1) or (S_promiscuus_M_contig23_6776_1) or (S_promiscuus_M_contig20_5703_1) or (S_promiscuus_M_contig5_14649_1 and S_promiscuus_M_contig2_4707_1) or (S_promiscuus_M_contig20_5710_1) or (S_promiscuus_M_contig5_14497_1)

664. 5-amino-4-imidazolecarboxamide phosphoribosyltransferase
   5-amino-4-imidazolecarboxyamide + 5-phospho-α-D-ribose 1-diphosphate -> 5-amino-1-(5-phospho-D-ribosyl)imidazole-4-carboxamide + diphosphate  (cytosol)
   Genes: S_promiscuus_M_contig7_17323_1

665. RXN-14283
   maltoheptaose + H2O -> maltohexaose + D-glucopyranose  (cytosol)
   Genes: (S_promiscuus_M_contig6_16115_1) or (S_promiscuus_M_contig1_362_1) or (S_promiscuus_M_contig25_7305_1)

666. Maltodextrin glucosidase (maltohexaose)
   maltohexaose + H2O -> maltopentaose + D-glucopyranose  (cytosol)
   Genes: (S_promiscuus_M_contig6_16115_1) or (S_promiscuus_M_contig1_362_1) or (S_promiscuus_M_contig25_7305_1)

667. RXN-14341
   a peptide with an internal Lys-Lys bond + H2O -> a peptide with L-lysine-L-lysine at the C-terminal + a peptide  (cytosol)
   Genes: (S_promiscuus_M_contig7_17387_1) or (S_promiscuus_M_contig24_7211_1 and S_promiscuus_M_contig24_7212_1) or (S_promiscuus_M_contig17_3781_1) or (S_promiscuus_M_contig20_5834_1) or (S_promiscuus_M_contig8_17875_1) or (S_promiscuus_M_contig5_14521_1)

668. RXN-14342
   a peptide with an internal L-Lys-L-Arg motif + H2O -> a peptide with lysine-arginine at the C-terminal + a peptide  (cytosol)
   Genes: (S_promiscuus_M_contig5_14521_1) or (S_promiscuus_M_contig8_17875_1) or (S_promiscuus_M_contig7_17387_1) or (S_promiscuus_M_contig24_7211_1 and S_promiscuus_M_contig24_7212_1) or (S_promiscuus_M_contig17_3781_1) or (S_promiscuus_M_contig20_5834_1)

669. RXN-14370
   p-nitrophenyl-α-D-glucuronide + H2O -> D-glucopyranuronate + 4-nitrophenol + H+  (cytosol)
   Genes: (S_promiscuus_M_contig40_12773_1) or (S_promiscuus_M_contig11_1718_1)

670. rxn02265
   preuroporphyrinogen -> uroporphyrinogen-I + H2O  (cytosol)

671. Uroporphyrinogen I carboxy-lyase
   uroporphyrinogen-I + 4 H+ -> coproporphyrinogen I + 4 CO2  (cytosol)
   Genes: (S_promiscuus_M_contig44_13508_1) or (S_promiscuus_M_contig36_11069_1) or (S_promiscuus_M_contig44_13505_1) or (S_promiscuus_M_contig52_15330_1)

672. RXN-14455
   Cu+ [cytosol] + ATP [cytosol] + H2O [cytosol] -> Cu+ [extracellular] + ADP [cytosol] + phosphate [cytosol] + H+ [cytosol]
   Genes: (S_promiscuus_M_contig7_17081_1) or (S_promiscuus_M_contig7_17009_1) or (S_promiscuus_M_contig1_328_1 and S_promiscuus_M_contig1_329_1) or (S_promiscuus_M_contig8_18308_1) or (S_promiscuus_M_contig21_6163_1) or (S_promiscuus_M_contig1_329_1)

673. RXN-14503
   aldehydo-D-xylose <-> D-xylopyranose  (cytosol)

674. D-xylose:NADP+ 1-oxidoreductase
   D-xylopyranose + NADP+ <-> D-xylono-1,5-lactone + NADPH + H+  (cytosol)
   Genes: (S_promiscuus_M_contig48_14006_1) or (S_promiscuus_M_contig3_9351_1) or (S_promiscuus_M_contig4_12467_1)

675. RXN-22817
   D-Xylf <-> D-xylopyranose  (cytosol)

676. RXN-14549
   S-adenosyl-L-methionine + adenine2142 in 25S rRNA -> N1-methyladenine2142 in 25S rRNA + S-adenosyl-L-homocysteine + H+  (cytosol)
   Genes: S_promiscuus_M_contig5_14838_1

677. RXN-14550
   S-adenosyl-L-methionine + adenine645 in 25S rRNA -> N1-methyladenine645 in 25S rRNA + S-adenosyl-L-homocysteine + H+  (cytosol)
   Genes: S_promiscuus_M_contig36_11271_1

678. RXN-14727
   propionamide + H2O -> propanoate + ammonium  (cytosol)
   Genes: (S_promiscuus_M_contig14_3028_1) or (S_promiscuus_M_contig4_12220_1) or (S_promiscuus_M_contig42_13258_1)

679. Acetamide amidohydrolase
   H2O + acetamide -> acetate + ammonium  (cytosol)
   Genes: (S_promiscuus_M_contig14_3028_1) or (S_promiscuus_M_contig4_12220_1) or (S_promiscuus_M_contig42_13258_1)

680. RXN-14744
   testosterone + 3 a reduced [NADPH-hemoprotein reductase] + 3 dioxygen -> 17β-estradiol + 3 an oxidized [NADPH-hemoprotein reductase] + 4 H2O + formate + H+  (cytosol)
   Genes: S_promiscuus_M_contig53_15394_1

681. RXN-14746
   androstenedione + 3 a reduced [NADPH-hemoprotein reductase] + 3 dioxygen -> estrone + 3 an oxidized [NADPH-hemoprotein reductase] + 4 H2O + formate + H+  (cytosol)
   Genes: S_promiscuus_M_contig53_15394_1

682. RXN-14904
   α-D-ribofuranose <-> β-D-ribofuranose  (cytosol)

683. ribose pyranase
   β-D-ribofuranose <-> aldehydo-D-ribose  (cytosol)

684. RXN-14883
   aldehydo-D-ribose <-> D-ribopyranose  (cytosol)

685. RXN-14906
   ATP + a [protein]-L-threonine -> ADP + a [protein] L-threonine phosphate + H+  (cytosol)
   Genes: (S_promiscuus_M_contig11_1349_1 and S_promiscuus_M_contig20_5887_1) or (S_promiscuus_M_contig2_5524_1 and S_promiscuus_M_contig16_3528_1) or (S_promiscuus_M_contig2_5070_1) or (S_promiscuus_M_contig13_2481_1) or (S_promiscuus_M_contig11_1725_1 and S_promiscuus_M_contig39_11941_1) or (S_promiscuus_M_contig1_508_1) or (S_promiscuus_M_contig17_3817_1) or (S_promiscuus_M_contig38_11756_1) or (S_promiscuus_M_contig4_12122_1 and S_promiscuus_M_contig4_12121_1) or (S_promiscuus_M_contig10_1263_1) or (S_promiscuus_M_contig25_7233_1) or (S_promiscuus_M_contig62_16785_1 and S_promiscuus_M_contig62_16784_1) or (S_promiscuus_M_contig30_9585_1) or (S_promiscuus_M_contig16_3528_1) or (S_promiscuus_M_contig24_7064_1) or (S_promiscuus_M_contig11_1536_1) or (S_promiscuus_M_contig11_1609_1) or (S_promiscuus_M_contig10_1203_1) or (S_promiscuus_M_contig6_16391_1) or (S_promiscuus_M_contig32_10222_1) or (S_promiscuus_M_contig48_14125_1) or (S_promiscuus_M_contig23_6864_1 and S_promiscuus_M_contig23_6863_1) or (S_promiscuus_M_contig17_3810_1) or (S_promiscuus_M_contig44_13452_1)

686. RXN0-1241
   S-adenosyl-L-methionine + a [release factor]-L-glutamine -> a [release factor]-N5-methyl-L-glutamine + S-adenosyl-L-homocysteine + H+  (cytosol)
   Genes: (S_promiscuus_M_contig34_10793_1) or (S_promiscuus_M_contig14_2950_1) or (S_promiscuus_M_contig51_15151_1) or (S_promiscuus_M_contig25_7412_1)

687. D-aminoacyl-tRNA deacylase
   a D-aminoacyl-[tRNA] + H2O -> a D-amino acid + an uncharged tRNA + H+  (cytosol)
   Genes: (S_promiscuus_M_contig13_2135_1) or (S_promiscuus_M_contig19_4462_1) or (S_promiscuus_M_contig1_733_1 and S_promiscuus_M_contig13_2135_1) or (S_promiscuus_M_contig1_733_1)

688. RXN-15120
   S-adenosyl-L-methionine + an N-terminal-(A/S/P)PK-[protein] -> S-adenosyl-L-homocysteine + an N-terminal-N-methyl-(A/S/P)PK-[protein] + H+  (cytosol)
   Genes: S_promiscuus_M_contig2_4895_1

689. RXN-15306
   S-adenosyl-L-methionine + 2,7-dihydroxy-5-methyl-1-naphthoate -> S-adenosyl-L-homocysteine + 2-hydroxy-7-methoxy-5-methyl-1-naphthoate + H+  (cytosol)
   Genes: (S_promiscuus_M_contig2_5571_1) or (S_promiscuus_M_contig33_10441_1)

690. alpha-D-Glucose 6-phosphate phosphohydrolase
   α-D-glucose 6-phosphate + H2O -> α-D-glucopyranose + phosphate  (cytosol)
   Genes: S_promiscuus_M_contig3_8978_1

691. (1->4)-alpha-D-glucan:(1->4)-alpha-D-glucan 4-alpha-D-glycosyltransferase
   a long-linear α-D-glucan + α-D-glucopyranose <-> 2 a short 1,4-α-D-glucan  (cytosol)
   Genes: (S_promiscuus_M_contig41_13103_1) or (S_promiscuus_M_contig41_13102_1) or (S_promiscuus_M_contig41_13103_1 and S_promiscuus_M_contig41_13102_1)

692. RXN-15565
   an [E1 ubiquitin-activating enzyme]-S-ubiquitinyl-L-cysteine + an N-terminal amino acyl-[protein] -> an N-terminal-monoubiquitinyl-[protein] + an [E1 ubiquitin-activating enzyme]-L-cysteine + H+  (cytosol)
   Genes: (S_promiscuus_M_contig34_10793_1) or (S_promiscuus_M_contig36_11227_1) or (S_promiscuus_M_contig25_7331_1) or (S_promiscuus_M_contig25_7331_1 and S_promiscuus_M_contig34_10793_1)

693. RXN-16302
   an [E1 ubiquitin-activating enzyme]-S-ubiquitinyl-L-cysteine + a [protein]-L-lysine <-> an [E1 ubiquitin-activating enzyme]-L-cysteine + H+ + a [protein]-N6-monoubiquitinyl-L-lysine  (cytosol)
   Genes: (S_promiscuus_M_contig9_19100_1) or (S_promiscuus_M_contig4_12187_1) or (S_promiscuus_M_contig15_3352_1 and S_promiscuus_M_contig15_3351_1) or (S_promiscuus_M_contig13_2345_1)

694. isopeptidase
   a [protein]-N6-monoubiquitinyl-L-lysine + H2O -> a [protein]-L-lysine + a [ubiquitin] C-terminal glycine  (cytosol)
   Genes: (S_promiscuus_M_contig34_10578_1 and S_promiscuus_M_contig14_2656_1 and S_promiscuus_M_contig34_10579_1) or (S_promiscuus_M_contig3_9161_1) or (S_promiscuus_M_contig8_18163_1) or (S_promiscuus_M_contig8_17994_1) or (S_promiscuus_M_contig4_12671_1) or (S_promiscuus_M_contig11_1793_1) or (S_promiscuus_M_contig6_16447_1) or (S_promiscuus_M_contig5_14978_1) or (S_promiscuus_M_contig4_12520_1) or (S_promiscuus_M_contig7_17383_1) or (S_promiscuus_M_contig2_5005_1) or (S_promiscuus_M_contig7_17047_1) or (S_promiscuus_M_contig26_7618_1) or (S_promiscuus_M_contig13_2253_1) or (S_promiscuus_M_contig11_1790_1) or (S_promiscuus_M_contig4_12432_1) or (S_promiscuus_M_contig26_7726_1) or (S_promiscuus_M_contig1_504_1 and S_promiscuus_M_contig1_500_1 and S_promiscuus_M_contig1_502_1) or (S_promiscuus_M_contig2_5316_1) or (S_promiscuus_M_contig31_9896_1) or (S_promiscuus_M_contig25_7468_1) or (S_promiscuus_M_contig18_4258_1) or (S_promiscuus_M_contig35_10808_1) or (S_promiscuus_M_contig38_11767_1 and S_promiscuus_M_contig38_11682_1) or (S_promiscuus_M_contig10_797_1) or (S_promiscuus_M_contig1_169_1) or (S_promiscuus_M_contig33_10395_1) or (S_promiscuus_M_contig10_832_1) or (S_promiscuus_M_contig8_18203_1) or (S_promiscuus_M_contig5_14464_1) or (S_promiscuus_M_contig10_1246_1) or (S_promiscuus_M_contig4_12438_1) or (S_promiscuus_M_contig33_10411_1) or (S_promiscuus_M_contig11_1795_1) or (S_promiscuus_M_contig6_16313_1) or (S_promiscuus_M_contig5_14559_1) or (S_promiscuus_M_contig100_1299_1 and S_promiscuus_M_contig25_7299_1 and S_promiscuus_M_contig25_7291_1 and S_promiscuus_M_contig25_7295_1) or (S_promiscuus_M_contig1_355_1) or (S_promiscuus_M_contig4_12394_1) or (S_promiscuus_M_contig7_17520_1) or (S_promiscuus_M_contig1_500_1) or (S_promiscuus_M_contig38_11765_1) or (S_promiscuus_M_contig8_18483_1) or (S_promiscuus_M_contig30_9791_1) or (S_promiscuus_M_contig38_11767_1) or (S_promiscuus_M_contig50_15030_1) or (S_promiscuus_M_contig14_2919_1) or (S_promiscuus_M_contig14_2657_1) or (S_promiscuus_M_contig35_10896_1) or (S_promiscuus_M_contig9_18840_1) or (S_promiscuus_M_contig4_12108_1) or (S_promiscuus_M_contig7_17507_1) or (S_promiscuus_M_contig48_14057_1) or (S_promiscuus_M_contig10_1251_1) or (S_promiscuus_M_contig25_7311_1) or (S_promiscuus_M_contig85_18574_1 and S_promiscuus_M_contig31_10123_1 and S_promiscuus_M_contig27_8075_1 and S_promiscuus_M_contig31_9847_1 and S_promiscuus_M_contig47_13909_1 and S_promiscuus_M_contig31_9831_1) or (S_promiscuus_M_contig10_988_1) or (S_promiscuus_M_contig34_10578_1) or (S_promiscuus_M_contig9_19020_1) or (S_promiscuus_M_contig10_1152_1) or (S_promiscuus_M_contig16_3632_1) or (S_promiscuus_M_contig5_14459_1) or (S_promiscuus_M_contig21_6253_1) or (S_promiscuus_M_contig10_892_1) or (S_promiscuus_M_contig2_5576_1) or (S_promiscuus_M_contig3_8929_1) or (S_promiscuus_M_contig10_1251_1 and S_promiscuus_M_contig10_1247_1) or (S_promiscuus_M_contig9_19109_1 and S_promiscuus_M_contig23_6893_1 and S_promiscuus_M_contig15_3382_1) or (S_promiscuus_M_contig40_12803_1) or (S_promiscuus_M_contig7_17508_1) or (S_promiscuus_M_contig38_11682_1) or (S_promiscuus_M_contig14_2919_1 and S_promiscuus_M_contig14_2920_1) or (S_promiscuus_M_contig14_2919_1 and S_promiscuus_M_contig14_2920_1 and S_promiscuus_M_contig14_2921_1) or (S_promiscuus_M_contig36_11132_1) or (S_promiscuus_M_contig5_14890_1) or (S_promiscuus_M_contig4_12396_1) or (S_promiscuus_M_contig1_504_1) or (S_promiscuus_M_contig4_12394_1 and S_promiscuus_M_contig10_832_1 and S_promiscuus_M_contig4_12396_1) or (S_promiscuus_M_contig8_17994_1 and S_promiscuus_M_contig21_6253_1) or (S_promiscuus_M_contig1_502_1) or (S_promiscuus_M_contig10_832_1 and S_promiscuus_M_contig4_12396_1) or (S_promiscuus_M_contig25_7295_1 and S_promiscuus_M_contig25_7291_1 and S_promiscuus_M_contig40_12803_1 and S_promiscuus_M_contig100_1299_1 and S_promiscuus_M_contig25_7299_1) or (S_promiscuus_M_contig36_11039_1) or (S_promiscuus_M_contig6_16114_1) or (S_promiscuus_M_contig10_1249_1) or (S_promiscuus_M_contig10_998_1) or (S_promiscuus_M_contig4_12108_1 and S_promiscuus_M_contig6_16263_1 and S_promiscuus_M_contig6_16261_1) or (S_promiscuus_M_contig10_1250_1 and S_promiscuus_M_contig10_1246_1 and S_promiscuus_M_contig10_1249_1) or (S_promiscuus_M_contig9_18625_1) or (S_promiscuus_M_contig14_2656_1 and S_promiscuus_M_contig34_10579_1) or (S_promiscuus_M_contig7_17406_1 and S_promiscuus_M_contig7_17401_1) or (S_promiscuus_M_contig10_990_1) or (S_promiscuus_M_contig6_16258_1) or (S_promiscuus_M_contig8_18039_1) or (S_promiscuus_M_contig36_11245_1) or (S_promiscuus_M_contig42_13187_1) or (S_promiscuus_M_contig10_1133_1) or (S_promiscuus_M_contig48_14095_1) or (S_promiscuus_M_contig10_1247_1) or (S_promiscuus_M_contig52_15312_1 and S_promiscuus_M_contig52_15311_1) or (S_promiscuus_M_contig14_2920_1) or (S_promiscuus_M_contig9_18836_1) or (S_promiscuus_M_contig13_2449_1) or (S_promiscuus_M_contig9_18639_1) or (S_promiscuus_M_contig34_10627_1) or (S_promiscuus_M_contig13_2629_1) or (S_promiscuus_M_contig3_9207_1) or (S_promiscuus_M_contig18_4319_1) or (S_promiscuus_M_contig22_6311_1) or (S_promiscuus_M_contig6_16263_1) or (S_promiscuus_M_contig37_11453_1) or (S_promiscuus_M_contig14_2921_1) or (S_promiscuus_M_contig10_1110_1)

695. 2.3.2.13-RXN
   a [protein]-L-glutamine + a [protein]-L-lysine -> a protein with an N6-(γ-glutamyl)-L-lysine crosslink + ammonium  (cytosol)
   Genes: (S_promiscuus_M_contig23_6860_1) or (S_promiscuus_M_contig9_18952_1) or (S_promiscuus_M_contig20_5805_1)

696. RXN-17631
   methylglyoxal + a [protein]-L-lysine -> an N6-(1-hydroxy-2-oxopropyl)-[protein]-L-lysine + H+  (cytosol)

697. RXN-17632
   an N6-(1-hydroxy-2-oxopropyl)-[protein]-L-lysine + H2O -> a [protein]-L-lysine + (R)-lactate  (cytosol)
   Genes: (S_promiscuus_M_contig2_5342_1) or (S_promiscuus_M_contig45_13741_1) or (S_promiscuus_M_contig6_16060_1)

698. RXN-19355
   an [E2 ubiquitin-conjugating enzyme]-S-ubiquitinyl-L-cysteine + a [protein]-L-lysine -> an [E2 ubiquitin-conjugating enzyme]-L-cysteine + a [protein]-N6-monoubiquitinyl-L-lysine + H+  (cytosol)
   Genes: (S_promiscuus_M_contig2_4985_1) or (S_promiscuus_M_contig18_4212_1) or (S_promiscuus_M_contig22_6546_1) or (S_promiscuus_M_contig4_12376_1) or (S_promiscuus_M_contig33_10397_1) or (S_promiscuus_M_contig4_12170_1) or (S_promiscuus_M_contig2_4985_1 and S_promiscuus_M_contig2_4986_1) or (S_promiscuus_M_contig3_8787_1) or (S_promiscuus_M_contig18_4180_1 and S_promiscuus_M_contig18_4171_1 and S_promiscuus_M_contig18_4173_1 and S_promiscuus_M_contig41_12916_1 and S_promiscuus_M_contig41_12917_1 and S_promiscuus_M_contig18_4170_1 and S_promiscuus_M_contig18_4181_1 and S_promiscuus_M_contig18_4331_1) or (S_promiscuus_M_contig2_5679_1) or (S_promiscuus_M_contig39_11838_1) or (S_promiscuus_M_contig28_8210_1) or (S_promiscuus_M_contig10_910_1) or (S_promiscuus_M_contig10_912_1) or (S_promiscuus_M_contig2_4986_1) or (S_promiscuus_M_contig2_5679_1 and S_promiscuus_M_contig2_5680_1 and S_promiscuus_M_contig18_4332_1) or (S_promiscuus_M_contig16_3680_1) or (S_promiscuus_M_contig2_5680_1) or (S_promiscuus_M_contig23_6865_1 and S_promiscuus_M_contig42_13183_1 and S_promiscuus_M_contig20_5870_1) or (S_promiscuus_M_contig6_16104_1 and S_promiscuus_M_contig18_4212_1 and S_promiscuus_M_contig4_12376_1) or (S_promiscuus_M_contig26_7757_1) or (S_promiscuus_M_contig2_5528_1) or (S_promiscuus_M_contig18_4212_1 and S_promiscuus_M_contig4_12376_1)

699. Fe(III):ascorbate oxidorectuctase (electron-translocating)
   L-ascorbate [cytosol] + Fe3+ [extracellular] -> monodehydroascorbate radical [cytosol] + Fe2+ [extracellular]
   Genes: (S_promiscuus_M_contig19_4381_1) or (S_promiscuus_M_contig19_4389_1)

700. RXN-15703
   pseudouridine 5'-phosphate + H2O -> pseudouridine + phosphate  (cytosol)
   Genes: (S_promiscuus_M_contig35_10941_1) or (S_promiscuus_M_contig19_4509_1)

701. RXN-15842
   S-adenosyl-L-methionine + a guanine1575 in 18S tRNA -> S-adenosyl-L-homocysteine + an N7-methylguanine1575 in 18S rRNA  (cytosol)
   Genes: (S_promiscuus_M_contig8_17929_1) or (S_promiscuus_M_contig13_2572_1) or (S_promiscuus_M_contig2_4985_1) or (S_promiscuus_M_contig2_4986_1) or (S_promiscuus_M_contig2_4985_1 and S_promiscuus_M_contig2_4986_1) or (S_promiscuus_M_contig10_910_1)